Organism: Bacteroides luti. Proteins placed by automatic annotation (unreviewed entries).

Sub-pathway: 3-deoxy-D-manno-octulosonate from D-ribulose 5-phosphate
Step 2 of 3: 3-deoxy-8-phosphooctulonate synthase (EC 2.5.1.55). Genes: SAMN05444405_1107 (A0A1M5CDY1)
  D-arabinose 5-phosphate + phosphoenolpyruvate + H2O = 3-deoxy-alpha-D-manno-2-octulosonate-8-phosphate + phosphate [RHEA:14053]

Pathway: 3-deoxy-D-manno-octulosonate biosynthesis (carbohydrate biosynthesis) in Bacteroides luti.
